Glycolysis in Desulfatibacillum aliphaticivorans

Class: Carbohydrate degradation. Proteins placed by automatic annotation (unreviewed entries).

Sub-pathway: D-glyceraldehyde 3-phosphate and glycerone phosphate from D-glucose
Step 3 of 4: diphosphate--fructose-6-phosphate 1-phosphotransferase (EC 2.7.1.90). Genes: Dalk_5211 (B8FEA0)
  beta-D-fructose 6-phosphate + diphosphate = beta-D-fructose 1,6-bisphosphate + phosphate + H(+) [RHEA:13613]
Step 3 of 4: 6-phosphofructokinase (EC 2.7.1.11). Genes: pfkA (Dalk_1022, B8FK50)
  beta-D-fructose 6-phosphate + ATP = beta-D-fructose 1,6-bisphosphate + ADP + H(+) [RHEA:16109]
Step 3 of 4: 6-phosphofructokinase (EC 2.7.1.11); diphosphate--fructose-6-phosphate 1-phosphotransferase (EC 2.7.1.90). Genes: pfkA (Dalk_3448, B8FLJ0)
  beta-D-fructose 6-phosphate + ATP = beta-D-fructose 1,6-bisphosphate + ADP + H(+) [RHEA:16109]
  beta-D-fructose 6-phosphate + diphosphate = beta-D-fructose 1,6-bisphosphate + phosphate + H(+) [RHEA:13613]

Sub-pathway: D-glyceraldehyde 3-phosphate from glycerone phosphate
Step 1 of 1: triose-phosphate isomerase (EC 5.3.1.1). Genes: tpiA (Dalk_1354, B8F9V9)
  D-glyceraldehyde 3-phosphate = dihydroxyacetone phosphate [RHEA:18585]

Sub-pathway: pyruvate from D-glyceraldehyde 3-phosphate
Step 3 of 5: phosphoglycerate mutase (2,3-diphosphoglycerate-dependent) (EC 5.4.2.11); phosphoglycerate mutase (2,3-diphosphoglycerate-independent) (EC 5.4.2.12). Genes: gpmI (Dalk_1714, B8FEK7)
  (2R)-2-phosphoglycerate = (2R)-3-phosphoglycerate [RHEA:15901]
Step 5 of 5: pyruvate kinase (EC 2.7.1.40). Genes: Dalk_3774 (B8FLV7)
  pyruvate + ATP = phosphoenolpyruvate + ADP + H(+) [RHEA:18157]
